Phosphatidylglycerol biosynthesis in Caenimonas sedimenti

Class: Phospholipid metabolism. Proteins placed by automatic annotation (unreviewed entries).

Sub-pathway: phosphatidylglycerol from CDP-diacylglycerol
Step 2 of 2: phosphatidylglycerophosphatase (EC 3.1.3.27). Genes: FN976_23755 (A0A562ZI69)
  a 1,2-diacyl-sn-glycero-3-phospho-(1'-sn-glycero-3'-phosphate) + H2O = a 1,2-diacyl-sn-glycero-3-phospho-(1'-sn-glycerol) + phosphate [RHEA:33751]
